GMP biosynthesis in Pontivivens insulae

Class: Purine metabolism. Proteins placed by automatic annotation (unreviewed entries).

Sub-pathway: GMP from XMP (L-Gln route)
Step 1 of 1: GMP synthase (glutamine-hydrolyzing) (EC 6.3.5.2). Genes: guaA (POI8812_01354, A0A2R8A9Z2)
  XMP + L-glutamine + ATP + H2O = GMP + L-glutamate + AMP + diphosphate + 2 H(+) [RHEA:11680]
